Pyruvate oxidation in Parasaccharibacter apium G7 7 3c

Genome GCF_002079945.1 (Alphaproteobacteria); 4 of 10 orthologous groups present.

- AcoB, Pyruvate/2-oxoglutarate/acetoin dehydrogenase complex, dehydrogenase (E1) component, beta subunit (COG0022; EC 1.2.4.1): B6V90_RS03605 (WP_081562796.1, 334 aa), B6V90_RS06915 (WP_043560347.1, 457 aa)
  N(6)-[(R)-lipoyl]-L-lysyl-[protein] + pyruvate + H(+) = N(6)-[(R)-S(8)-acetyldihydrolipoyl]-L-lysyl-[protein] + CO2
- AceF, Pyruvate/2-oxoglutarate dehydrogenase complex, dihydrolipoamide acyltransferase (E2) component (COG0508; EC 2.3.1.12): B6V90_RS00660 (WP_081562446.1, 372 aa), B6V90_RS06915 (WP_043560347.1, 457 aa), B6V90_RS06920 (WP_043560346.1, 415 aa)
  N(6)-[(R)-dihydrolipoyl]-L-lysyl-[protein] + acetyl-CoA = N(6)-[(R)-S(8)-acetyldihydrolipoyl]-L-lysyl-[protein] + CoA
- AcoA, TPP-dependent pyruvate or acetoin dehydrogenase subunit alpha (COG1071; EC 1.2.4.1): B6V90_RS03600 (WP_081563408.1, 324 aa), B6V90_RS06910 (WP_043560353.1, 334 aa)
  N(6)-[(R)-lipoyl]-L-lysyl-[protein] + pyruvate + H(+) = N(6)-[(R)-S(8)-acetyldihydrolipoyl]-L-lysyl-[protein] + CO2
- PDC1, TPP-dependent 2-oxoacid decarboxylase, includes indolepyruvate decarboxylase (COG3961; EC 4.1.1.1): B6V90_RS01260 (WP_081562496.1, 567 aa), B6V90_RS02845 (WP_081562677.1, 545 aa)
  a 2-oxocarboxylate + H(+) = an aldehyde + CO2
Not found in this genome: PorA (COG0674), PorB (COG1013), PorG (COG1014), PorD (COG1144), PflD (COG1882), AceE (COG2609)
